FAD biosynthesis in Marinibacterium profundimaris

Class: Cofactor biosynthesis. Proteins placed by automatic annotation (unreviewed entries).

Sub-pathway: FAD from FMN
Step 1 of 1: FAD synthase (EC 2.7.7.2); riboflavin kinase (EC 2.7.1.26). Genes: ATO3_22105 (A0A225NGP3)
  FMN + ATP + H(+) = FAD + diphosphate [RHEA:17237]
  riboflavin + ATP = FMN + ADP + H(+) [RHEA:14357]
